Pathway: Cysteine and methionine metabolism - Corynebacterium silvaticum
KEGG pathway csil00270
Organism: Corynebacterium silvaticum (Prokaryotes > Bacteria > Actinomycetota > Corynebacterium)
Derived from the reference map by orthology, which does not show that the pathway is active here.
Class: Metabolism > Amino acid metabolism

## Cysteine biosynthesis, serine => cysteine (module M00021, complete in this genome)
1) L-Serine <=> O-Acetyl-L-serine. L-Serine + Acetyl-CoA <=> O-Acetyl-L-serine + CoA (R00586, EC 2.3.1.30). Catalysed by serine O-acetyltransferase: CBE74_09640.
2) O-Acetyl-L-serine + Hydrogen sulfide => L-Cysteine. O-Acetyl-L-serine + Hydrogen sulfide <=> L-Cysteine + Acetate (R00897, EC 2.5.1.47). Catalysed by cysteine synthase: CBE74_09635.

## Methionine biosynthesis, aspartate => homoserine => methionine (module M00017, partly present)
1) L-Aspartate => 4-Phospho-L-aspartate. ATP + L-Aspartate <=> ADP + 4-Phospho-L-aspartate (R00480, EC 2.7.2.4). Catalysed by aspartate kinase: CBE74_01310.
2) 4-Phospho-L-aspartate => L-Aspartate 4-semialdehyde. L-Aspartate 4-semialdehyde + Orthophosphate + NADP+ <=> 4-Phospho-L-aspartate + NADPH + H+ (R02291, EC 1.2.1.11). Catalysed by aspartate-semialdehyde dehydrogenase: CBE74_01320.
3) L-Aspartate 4-semialdehyde <=> L-Homoserine. L-Homoserine + NAD+ <=> L-Aspartate 4-semialdehyde + NADH + H+ (R01773, EC 1.1.1.3). Catalysed by homoserine dehydrogenase: CBE74_05065. Alternatively: L-Homoserine + NADP+ <=> L-Aspartate 4-semialdehyde + NADPH + H+ (R01775, EC 1.1.1.3). Catalysed by homoserine dehydrogenase: CBE74_05065.
4) L-Homoserine <=> O-Succinyl-L-homoserine. Succinyl-CoA + L-Homoserine <=> CoA + O-Succinyl-L-homoserine (R01777, EC 2.3.1.46). Catalysed by homoserine O-acetyltransferase/O-succinyltransferase: CBE74_02735.
5) O-Succinyl-L-homoserine => L-Cystathionine. Reaction R03260. No gene is listed for this step.
6) From the product of step 3: L-Homoserine => O-Phospho-L-homoserine. ATP + L-Homoserine <=> ADP + O-Phospho-L-homoserine (R01771, EC 2.7.1.39). Catalysed by homoserine kinase: CBE74_05070.
7) O-Phospho-L-homoserine => L-Cystathionine. Reaction R13363. No gene is listed for this step.
8) L-Cystathionine => L-Homocysteine. Reaction R01286. No gene is listed for this step.
9) L-Homocysteine => L-Methionine. 5-Methyltetrahydrofolate + L-Homocysteine <=> Tetrahydrofolate + L-Methionine (R00946, EC 2.1.1.13). Catalysed by 5-methyltetrahydrofolate--homocysteine methyltransferase: CBE74_06310.

## Methionine degradation (module M00035, partly present)
1) L-Methionine => S-Adenosyl-L-methionine. Orthophosphate + Diphosphate + S-Adenosyl-L-methionine <=> ATP + L-Methionine + H2O (R00177, EC 2.5.1.6). Catalysed by S-adenosylmethionine synthetase: CBE74_03515, CBE74_06680.
2) S-Adenosyl-L-methionine => S-Adenosyl-L-homocysteine. Reaction R04858. No gene is listed for this step.
3) S-Adenosyl-L-homocysteine => L-Homocysteine. S-Adenosyl-L-homocysteine + H2O <=> Adenosine + L-Homocysteine (R00192, EC 3.13.2.1). Catalysed by adenosylhomocysteinase: CBE74_03080.
4) L-Serine + L-Homocysteine => L-Cystathionine. L-Serine + L-Homocysteine <=> L-Cystathionine + H2O (R01290, EC 4.2.1.22). Catalysed by cystathionine beta-synthase: CBE74_03895.

## Further reactions
5'-Methylthioadenosine => S-Methyl-5-thio-D-ribose 1-phosphate. 5'-Methylthioadenosine + Orthophosphate <=> Adenine + S-Methyl-5-thio-D-ribose 1-phosphate (R01402, EC 2.4.2.28). Catalysed by purine-nucleoside/S-methyl-5'-thioadenosine phosphorylase / adenosine deaminase: CBE74_08185.
Methanethiol => L-Methionine. O-Acetyl-L-homoserine + Methanethiol <=> L-Methionine + Acetate (R00651, EC 2.5.1.49). Catalysed by O-acetylhomoserine (thiol)-lyase: CBE74_02770.
L-Homoserine => O-Acetyl-L-homoserine. Acetyl-CoA + L-Homoserine <=> CoA + O-Acetyl-L-homoserine (R01776, EC 2.3.1.31). Catalysed by homoserine O-acetyltransferase/O-succinyltransferase: CBE74_02735.
O-Acetyl-L-homoserine => L-Homocysteine. O-Acetyl-L-homoserine + Hydrogen sulfide <=> L-Homocysteine + Acetate (R01287, EC 2.5.1.49). Catalysed by O-acetylhomoserine (thiol)-lyase: CBE74_02770.
O-Acetyl-L-homoserine => L-Homocysteine. O-Acetyl-L-homoserine + Thiosulfate + Thioredoxin + H+ <=> L-Homocysteine + Sulfite + Thioredoxin disulfide + Acetate (R02026). Catalysed by O-acetylhomoserine (thiol)-lyase: CBE74_02770.
Mercaptopyruvate => 3-Mercaptolactate. 3-Mercaptolactate + NAD+ <=> Mercaptopyruvate + NADH + H+ (R03104, EC 1.1.1.27). Catalysed by L-lactate dehydrogenase: CBE74_01960, CBE74_11325.
Mercaptopyruvate => Pyruvate. Mercaptopyruvate + Thioredoxin <=> Hydrogen sulfide + Pyruvate + Thioredoxin disulfide (R03105, EC 2.8.1.2). Catalysed by thiosulfate/3-mercaptopyruvate sulfurtransferase: CBE74_00290, CBE74_02885, CBE74_10645.
L-Serine => Dehydroalanine. L-Serine <=> Dehydroalanine + H2O (R00590, EC 4.3.1.17). Catalysed by L-serine dehydratase: CBE74_02310, CBE74_06855.
O-Phospho-L-serine <=> 3-Phosphonooxypyruvate. O-Phospho-L-serine + 2-Oxoglutarate <=> 3-Phosphonooxypyruvate + L-Glutamate (R04173, EC 2.6.1.52). Catalysed by phosphoserine aminotransferase: CBE74_03820.
3-Phosphonooxypyruvate <=> 3-Phospho-D-glycerate. 3-Phospho-D-glycerate + NAD+ <=> 3-Phosphonooxypyruvate + NADH + H+ (R01513, EC 1.1.1.95). Catalysed by D-3-phosphoglycerate dehydrogenase / 2-oxoglutarate reductase: CBE74_05395.
O-Phospho-L-serine => L-Cysteine. O-Phospho-L-serine + Hydrogen sulfide <=> L-Cysteine + Orthophosphate (R07274, EC 2.5.1.47). Catalysed by cysteine synthase: CBE74_09635.
(2R)-3-Sulfolactate <=> 3-Sulfopyruvate. (2R)-3-Sulfolactate + NAD+ <=> 3-Sulfopyruvate + NADH + H+ (R07136, EC 1.1.1.37). Catalysed by malate dehydrogenase: CBE74_09105.

## Modules complete in this genome
Cysteine biosynthesis, serine => cysteine (M00021)
